(R)-pantothenate biosynthesis in Comamonas flocculans

Class: Cofactor biosynthesis. Proteins placed by automatic annotation (unreviewed entries).

Sub-pathway: (R)-pantoate from 3-methyl-2-oxobutanoate
Step 1 of 2: 3-methyl-2-oxobutanoate hydroxymethyltransferase (EC 2.1.2.11). Genes: panB (FOZ74_11840, A0A5B8RYI4)
  (6R)-5,10-methylene-5,6,7,8-tetrahydrofolate + 3-methyl-2-oxobutanoate + H2O = 2-dehydropantoate + (6S)-5,6,7,8-tetrahydrofolate [RHEA:11824]
Step 2 of 2: 2-dehydropantoate 2-reductase (EC 1.1.1.169). Genes: FOZ74_10725 (A0A5B8RVA0), FOZ74_14170 (A0A5B8RWS4)
  (R)-pantoate + NADP(+) = 2-dehydropantoate + NADPH + H(+) [RHEA:16233]

Sub-pathway: beta-alanine from L-aspartate
Step 1 of 1: aspartate 1-decarboxylase (EC 4.1.1.11). Genes: panD (FOZ74_04920, A0A5B8RUS0)
  L-aspartate + H(+) = beta-alanine + CO2 [RHEA:19497]

Sub-pathway: (R)-pantothenate from (R)-pantoate and beta-alanine
Step 1 of 1: pantoate--beta-alanine ligase (AMP-forming) (EC 6.3.2.1). Genes: panC (FOZ74_11835, A0A5B8RVV7)
  (R)-pantoate + beta-alanine + ATP = (R)-pantothenate + AMP + diphosphate + H(+) [RHEA:10912]
